MapMan bin: Protein biosynthesis > ribosome biogenesis > large ribosomal subunit (LSU) > LSU proteome > component uL14
Species: Physcomitrium patens
Database: MapMan bin assignment (MapMan store resource 542)
Identifier: 17.1.2.1.14
Parent bin: Protein biosynthesis > ribosome biogenesis > large ribosomal subunit (LSU) > LSU proteome

Genes assigned to this bin (7):
pp3c16_13640v3.1, pp3c23_4520v3.1, pp3c24_8570v3.1, pp3c27_860v3.1, pp3c8_12060v3.1, pp3c8_12080v3.1, pp3c8_16130v3.1
